Erythritol degradation in Sphingomonas paeninsulae

Class: Carbohydrate metabolism. Proteins placed by automatic annotation (unreviewed entries).

Member: L-erythrulose-1-phosphate isomerase (EC 5.3.1.33). Genes: tpiA (D3Y57_00105, A0A494T5B0), tpiA (D3Y57_18685, A0A494TQP9)
  L-erythrulose 1-phosphate = D-erythrulose 4-phosphate [RHEA:49588]
